Organism: Cyclopterus lumpus. Proteins placed by automatic annotation (unreviewed entries).

Sub-pathway: (S)-3-hydroxy-3-methylglutaryl-CoA from 3-isovaleryl-CoA
Step 1 of 3: isovaleryl-CoA dehydrogenase (EC 1.3.8.4); short-chain acyl-CoA dehydrogenase (EC 1.3.8.1). Genes: ivd (A0A8C3A8G9)
  3-methylbutanoyl-CoA + oxidized [electron-transfer flavoprotein] + H(+) = 3-methylbut-2-enoyl-CoA + reduced [electron-transfer flavoprotein] [RHEA:12276]
  butanoyl-CoA + oxidized [electron-transfer flavoprotein] + H(+) = (2E)-butenoyl-CoA + reduced [electron-transfer flavoprotein] [RHEA:24004]
  pentanoyl-CoA + oxidized [electron-transfer flavoprotein] + H(+) = (2E)-pentenoyl-CoA + reduced [electron-transfer flavoprotein] [RHEA:43456]
  hexanoyl-CoA + oxidized [electron-transfer flavoprotein] + H(+) = (2E)-hexenoyl-CoA + reduced [electron-transfer flavoprotein] [RHEA:43464]
Step 1 of 3: isovaleryl-CoA dehydrogenase (EC 1.3.8.4); short-chain acyl-CoA dehydrogenase (EC 1.3.8.1). Genes: ivd (A0A8C3A7P3)
  3-methylbutanoyl-CoA + oxidized [electron-transfer flavoprotein] + H(+) = 3-methylbut-2-enoyl-CoA + reduced [electron-transfer flavoprotein] [RHEA:12276]
  pentanoyl-CoA + oxidized [electron-transfer flavoprotein] + H(+) = (2E)-pentenoyl-CoA + reduced [electron-transfer flavoprotein] [RHEA:43456]
  hexanoyl-CoA + oxidized [electron-transfer flavoprotein] + H(+) = (2E)-hexenoyl-CoA + reduced [electron-transfer flavoprotein] [RHEA:43464]
  butanoyl-CoA + oxidized [electron-transfer flavoprotein] + H(+) = (2E)-butenoyl-CoA + reduced [electron-transfer flavoprotein] [RHEA:24004]
Step 1 of 3: isovaleryl-CoA dehydrogenase (EC 1.3.8.4); short-chain acyl-CoA dehydrogenase (EC 1.3.8.1). Genes: ivd (A0A8C3G6Q3)
  3-methylbutanoyl-CoA + oxidized [electron-transfer flavoprotein] + H(+) = 3-methylbut-2-enoyl-CoA + reduced [electron-transfer flavoprotein] [RHEA:12276]
  hexanoyl-CoA + oxidized [electron-transfer flavoprotein] + H(+) = (2E)-hexenoyl-CoA + reduced [electron-transfer flavoprotein] [RHEA:43464]
  butanoyl-CoA + oxidized [electron-transfer flavoprotein] + H(+) = (2E)-butenoyl-CoA + reduced [electron-transfer flavoprotein] [RHEA:24004]
  pentanoyl-CoA + oxidized [electron-transfer flavoprotein] + H(+) = (2E)-pentenoyl-CoA + reduced [electron-transfer flavoprotein] [RHEA:43456]
Step 2 of 3: methylcrotonoyl-CoA carboxylase (EC 6.4.1.4). Genes: si:ch211-198n5.11 (A0A8C2ZYC8), mccc2 (A0A8C2ZYH2)
  3-methylbut-2-enoyl-CoA + hydrogencarbonate + ATP = 3-methyl-(2E)-glutaconyl-CoA + ADP + phosphate + H(+) [RHEA:13589]

Pathway: L-leucine degradation (amino-acid degradation) in Cyclopterus lumpus.
